One subsystem of AGORA2 Dorea formicigenerans ERR2221255, a genome-scale metabolic model of Dorea formicigenerans ERR2221255, version 2.01: 15 reactions and 17 genes.

reaction | equation | compartment | EC | gene rule | PMID
S-adenosylhomocysteine nucleosidase reversible | S-Adenosyl-L-homocysteine + H2O <=> Adenine + S-Ribosyl-L-homocysteine | cytosol | 3.2.2.9 | ERR2221255.contigs.RAST.CDS.563 and ERR2221255.contigs.RAST.CDS.563 | -
S-ribosylhomocysteine cleavage enzyme | S-Ribosyl-L-homocysteine => 4,5-dihydroxy-2,3-pentanedione + L-homocysteine | cytosol | 4.4.1.21 | ERR2221255.contigs.RAST.CDS.3074 | -
O-Acetyl-L-homoserine acetate-lyase | O-Acetyl-L-homoserine + Reduced thioredoxin + thiosulfate(2-) <=> Acetate + H+ + L-homocysteine + Sulfite + Oxidized thioredoxin | cytosol | 2.5.1.49 | ERR2221255.contigs.RAST.CDS.3306 or ERR2221255.contigs.RAST.CDS.1032 or ERR2221255.contigs.RAST.CDS.823 | -
cysteine synthase (Thiosulfate) | O-Acetyl-L-serine + Reduced thioredoxin + thiosulfate(2-) <=> Acetate + L-cysteine + H+ + Sulfite + Oxidized thioredoxin | cytosol | 2.5.1.47 | ERR2221255.contigs.RAST.CDS.968 | -
Cysteine Desulfhydrase | L-cysteine + H2O => Hydrogen sulfide + Ammonium + Pyruvate | cytosol | 4.4.1.1 | ERR2221255.contigs.RAST.CDS.3107 or ERR2221255.contigs.RAST.CDS.2257 | -
O-acetylhomoserine (thiol)-lyase | O-Acetyl-L-homoserine + Hydrogen sulfide => Acetate + H+ + L-homocysteine | cytosol | 2.5.1.49 | ERR2221255.contigs.RAST.CDS.823 or ERR2221255.contigs.RAST.CDS.1032 or ERR2221255.contigs.RAST.CDS.3306 | -
5-MethyltetrahydrofolateL-homocysteine S-methyltransferase | 5-Methyltetrahydrofolate + L-homocysteine <=> H+ + L-methionine + 5,6,7,8-Tetrahydrofolate | cytosol | 2.1.1.13 | ERR2221255.contigs.RAST.CDS.2328 or ERR2221255.contigs.RAST.CDS.2329 | -
Methionine Adenosyltransferase | ATP + H2O + L-methionine => S-Adenosyl-L-methionine + phosphate + Diphosphate | cytosol | 2.5.1.6 | ERR2221255.contigs.RAST.CDS.627 or ERR2221255.contigs.RAST.CDS.2605 | -
cysteine synthase | O-Acetyl-L-serine + Hydrogen sulfide => Acetate + L-cysteine + H+ | cytosol | 2.5.1.47 | ERR2221255.contigs.RAST.CDS.968 | -
O-succinylhomoserine lyase (H2S), irreversible | Hydrogen sulfide + O-Succinyl-L-homoserine => H+ + L-homocysteine + Succinate | cytosol | 4.2.99.9 | ERR2221255.contigs.RAST.CDS.3306 or ERR2221255.contigs.RAST.CDS.1032 or ERR2221255.contigs.RAST.CDS.823 | -
cystathionine b-lyase | L-cystathionine + H2O => L-homocysteine + Ammonium + Pyruvate | cytosol | 4.4.1.8 | ERR2221255.contigs.RAST.CDS.2257 or ERR2221255.contigs.RAST.CDS.3107 | -
homoserine O-trans-acetylase | Acetyl-CoA + L-homoserine <=> O-Acetyl-L-homoserine + CoA | cytosol | 2.3.1.31 | - | -
homoserine O-succinyltransferase | L-homoserine + Succinyl-CoA => CoA + O-Succinyl-L-homoserine | cytosol | 2.3.1.46 | ERR2221255.contigs.RAST.CDS.3052 | -
Serine acetyltransferase (EC 2.3.1.30) | Acetyl-CoA + L-serine => O-Acetyl-L-serine + CoA | cytosol | 2.3.1.30 | ERR2221255.contigs.RAST.CDS.3031 or ERR2221255.contigs.RAST.CDS.1768 | -
L-Serine Ammonia-Lyase Ec:4.3.1.17 | L-serine => Ammonium + Pyruvate | cytosol | 4.3.1.17 | ERR2221255.contigs.RAST.CDS.139 and ERR2221255.contigs.RAST.CDS.140 | -

Subsystem: Methionine and cysteine metabolism